A KEGG organism pathway
Organism: Aurantimicrobium sp. MWH-Uga1 (Prokaryotes > Bacteria > Actinomycetota > Aurantimicrobium)
The steps and any description are KEGG's general ones. This genome's genes are matched to them by orthology.

[Reaction sequence 1]
(1) D-Fructose 6-phosphate => D-Glucosamine 6-phosphate. L-Glutamine + D-Fructose 6-phosphate <=> L-Glutamate + D-Glucosamine 6-phosphate (R00768, EC 2.6.1.16). Catalysed by glutamine---fructose-6-phosphate transaminase (isomerizing): glmS (AURUGA1_00199).
(2) D-Glucosamine 6-phosphate <=> alpha-D-Glucosamine 1-phosphate. alpha-D-Glucosamine 1-phosphate <=> D-Glucosamine 6-phosphate (R02060, EC 5.4.2.10). Catalysed by phosphoglucosamine mutase: glmM (AURUGA1_00197).
(3) alpha-D-Glucosamine 1-phosphate => N-Acetyl-alpha-D-glucosamine 1-phosphate. Acetyl-CoA + alpha-D-Glucosamine 1-phosphate <=> CoA + N-Acetyl-alpha-D-glucosamine 1-phosphate (R05332, EC 2.3.1.157). Catalysed by bifunctional UDP-N-acetylglucosamine pyrophosphorylase / glucosamine-1-phosphate N-acetyltransferase: glmU_1 (AURUGA1_00345).
(4) N-Acetyl-alpha-D-glucosamine 1-phosphate => UDP-N-acetyl-alpha-D-glucosamine. UTP + N-Acetyl-alpha-D-glucosamine 1-phosphate <=> Diphosphate + UDP-N-acetyl-alpha-D-glucosamine (R00416, EC 2.7.7.23). Catalysed by bifunctional UDP-N-acetylglucosamine pyrophosphorylase / glucosamine-1-phosphate N-acetyltransferase: glmU_1.
(5) UDP-N-acetyl-alpha-D-glucosamine => UDP-N-acetyl-3-(1-carboxyvinyl)-D-glucosamine. Phosphoenolpyruvate + UDP-N-acetyl-alpha-D-glucosamine <=> UDP-N-acetyl-3-(1-carboxyvinyl)-D-glucosamine + Orthophosphate (R00660, EC 2.5.1.7). Catalysed by UDP-N-acetylglucosamine 1-carboxyvinyltransferase: murA1 (AURUGA1_01081).
(6) UDP-N-acetyl-3-(1-carboxyvinyl)-D-glucosamine => UDP-N-acetylmuramate. UDP-N-acetylmuramate + NAD+ <=> UDP-N-acetyl-3-(1-carboxyvinyl)-D-glucosamine + NADH + H+ (R03191, EC 1.3.1.98). Catalysed by UDP-N-acetylmuramate dehydrogenase: murB (AURUGA1_01400). Alternatively: UDP-N-acetylmuramate + NADP+ <=> UDP-N-acetyl-3-(1-carboxyvinyl)-D-glucosamine + NADPH + H+ (R03192, EC 1.3.1.98). Catalysed by UDP-N-acetylmuramate dehydrogenase: murB.

[Reaction sequence 2]
(1) alpha-D-Glucose => alpha-D-Glucose 6-phosphate. ATP + alpha-D-Glucose <=> ADP + alpha-D-Glucose 6-phosphate (R01786, EC 2.7.1.2). Catalysed by glucokinase: glkA (AURUGA1_00717). Alternatively: Polyphosphate + alpha-D-Glucose <=> Polyphosphate + alpha-D-Glucose 6-phosphate (R02189, EC 2.7.1.63). Catalysed by polyphosphate glucokinase: ppgK (AURUGA1_00932).
(2) alpha-D-Glucose 6-phosphate <=> D-Glucose 1-phosphate. D-Glucose 1-phosphate <=> alpha-D-Glucose 6-phosphate (R00959, EC 5.4.2.2). Catalysed by phosphoglucomutase: pgm (AURUGA1_00075).
(3) D-Glucose 1-phosphate <=> UDP-glucose. UTP + D-Glucose 1-phosphate <=> Diphosphate + UDP-glucose (R00289, EC 2.7.7.9). Catalysed by UTP--glucose-1-phosphate uridylyltransferase: gtaB_1 (AURUGA1_01259), gtaB_2 (AURUGA1_01486).

[Reaction sequence 3]
(1) D-Fructose 6-phosphate <=> D-Mannose 6-phosphate. D-Mannose 6-phosphate <=> D-Fructose 6-phosphate (R00772, EC 5.3.1.8). Catalysed by mannose-6-phosphate isomerase: manA (AURUGA1_01285).
(2) D-Mannose 6-phosphate <=> D-Mannose 1-phosphate (R01818, EC 5.4.2.8). Catalysed by phosphomannomutase: algC (AURUGA1_01280), AURUGA1_01368.
(3) D-Mannose 1-phosphate <=> GDP-mannose. GTP + D-Mannose 1-phosphate <=> Diphosphate + GDP-mannose (R00885, EC 2.7.7.13). Catalysed by mannose-1-phosphate guanylyltransferase: algA (AURUGA1_01304).

[Further reactions]
UDP-glucose => UDP-glucuronate. UDP-glucose + H2O + 2 NAD+ <=> UDP-glucuronate + 2 NADH + 2 H+ (R00286, EC 1.1.1.22). Catalysed by UDPglucose 6-dehydrogenase: tuaD (AURUGA1_01346).
alpha-D-Glucose 6-phosphate <=> beta-D-Fructose 6-phosphate (R02740, EC 5.3.1.9). Catalysed by glucose-6-phosphate isomerase: pgi (AURUGA1_009782).
alpha-D-Glucose 6-phosphate <=> D-Fructose 6-phosphate (R13199, EC 5.3.1.9). Catalysed by glucose-6-phosphate isomerase: pgi.
D-Glucose 1-phosphate <=> ADP-glucose. ATP + D-Glucose 1-phosphate <=> Diphosphate + ADP-glucose (R00948, EC 2.7.7.27). Catalysed by glucose-1-phosphate adenylyltransferase: glgC (AURUGA1_00779).
D-Glucose 1-phosphate => dTDP-glucose. dTTP + D-Glucose 1-phosphate <=> Diphosphate + dTDP-glucose (R02328, EC 2.7.7.24). Catalysed by glucose-1-phosphate thymidylyltransferase: rmlA (AURUGA1_01218).
D-Fructose => D-Fructose 6-phosphate. ATP + D-Fructose <=> ADP + D-Fructose 6-phosphate (R00760, EC 2.7.1.4). Catalysed by fructokinase: kdgK (AURUGA1_00350).

The pathway described above: Amino sugar and nucleotide sugar metabolism - Aurantimicrobium sp. MWH-Uga1
KEGG pathway auw00520
Class: Metabolism > Glycan biosynthesis and metabolism

[Modules complete in this genome]
UDP-Glc biosynthesis, Glc => UDP-Glc (M00549)
UDP-GlcNAc biosynthesis, prokaryotes, Fru-6P => UDP-GlcNAc (M00909)
UDP-MurNAc biosynthesis, Fru-6P => UDP-MurNAc (M00995)
GDP-Man biosynthesis, Fru-6P => GDP-Man (M01000)
